# Protein biosynthesis > translation termination

Organism: Aquilegia oxysepala
Source: MapMan bin assignment (PLAZA 5.0)

Protein biosynthesis > translation termination > ribosome recycling factor (RLI/ABCE) (2):
Aqoxy1G04048, Aqoxy7G00895

Identifier: 17.6
Parent bin: Protein biosynthesis
Child terms with annotated genes: Protein biosynthesis > translation termination > ribosome recycling factor (RLI/ABCE) (2)
